Organism: Cenchrus purpureus
Source: MapMan bin assignment (PLAZA 5.0)

Genes assigned to this bin (4):
GWHGAORA030417, GWHGAORA030442, GWHGAORA045967, GWHGAORA045989

MapMan bin: RNA biosynthesis > RNA polymerase II-dependent transcription > transcription co-activation > SAGA complex > DUB histone deubiquitinating module > component SUS1/ENY2
Identifier: 15.3.4.3.2.3
Parent bin: RNA biosynthesis > RNA polymerase II-dependent transcription > transcription co-activation > SAGA complex > DUB histone deubiquitinating module
